# Solute transport > channels > anion channel (QUAC/ALMT)

Organism: Vanilla planifolia
Source: MapMan bin assignment (PLAZA 5.0)

Genes assigned to this bin (12):
- HPP92_016174
- HPP92_026204
- HPP92_007149
- HPP92_026205
- HPP92_024803
- HPP92_024814
- HPP92_016176
- HPP92_010623
- HPP92_026740
- HPP92_005749
- HPP92_026741
- HPP92_001568

Identifier: 24.3.11
Parent bin: Solute transport > channels
